# Non-homologous end-joining - Sporothrix schenckii
KEGG pathway ssck03450
Organism: Sporothrix schenckii (Eukaryotes > Fungi > Ascomycetes > Sordariomycetes)
The steps and any description are KEGG's general ones. This genome's genes are matched to them by orthology.
Class: Genetic Information Processing > Replication and repair

Nonhomologous end joining (NHEJ) eliminates DNA double-strand breaks (DSBs) by direct ligation. NHEJ involves binding of the KU heterodimer to double-stranded DNA ends, recruitment of DNA-PKcs (MRX complex in yeast), processing of ends, and recruitment of the DNA ligase IV (LIG4)-XRCC4 complex, which brings about ligation. A recent study shows that bacteria accomplish NHEJ using just two proteins (Ku and DNA ligase), whereas eukaryotes require many factors. NHEJ repairs DSBs at all stages of the cell cycle, bringing about the ligation of two DNA DSBs without the need for sequence homology, and so is error-prone.

## Genes
SPSK_08665: ATP-dependent DNA helicase 2 subunit 1 [K10884]
SPSK_07043: ATP-dependent DNA helicase 2 subunit 2 [K10885]
SPSK_07126: DNA repair protein [K10887; EC 3.1.-.-]
SPSK_05890: DNA ligase 4 [K10777; EC 6.5.1.1]
SPSK_08421: hypothetical protein [K10777; EC 6.5.1.1]
SPSK_00983: DNA repair protein RAD50 [K10866; EC 3.6.-.-]
SPSK_03072: double-strand break repair protein MRE11 [K10865]
SPSK_04106: DNA polymerase lambda subunit [K10981; EC 2.7.7.7]
SPSK_04302: flap endonuclease-1 [K04799; EC 3.1.-.-]
